Organism: Rattus norvegicus (translated from human by orthology)
Evidence: text mining, prediction, high-throughput screens or automatic expansion of pathway diagrams; not curated as such by hand

Text-mined or predicted regulation:
1. Transcription factors without a cited paper, each regulates transcription of [this gene product]: Tp53 [PAZAR, DoRothEA confidence D]

Target: Spata31d3
Identifier: A0A0G2JUN1